A KEGG organism pathway
Organism: Paraburkholderia acidiphila (Prokaryotes > Bacteria > Betaproteobacteria > Paraburkholderia)
Genes are placed on KEGG's reference pathway by orthology. The organism may not use every step.

[Genes]
* FAZ97_13490: 5-formyltetrahydrofolate cyclo-ligase [K01934; EC 6.3.3.2]
* FAZ97_10055: dihydrofolate reductase [K00287; EC 1.5.1.3]
* FAZ97_11320: aminotransferase class I/II-fold pyridoxal phosphate-dependent enzyme [K00600; EC 2.1.2.1]
* FAZ97_18765: serine hydroxymethyltransferase [K00600; EC 2.1.2.1]
* FAZ97_30955: serine hydroxymethyltransferase [K00600; EC 2.1.2.1]
* FAZ97_10005: thymidylate synthase [K00560; EC 2.1.1.45]
* metH (FAZ97_01005): methionine synthase [K00548; EC 2.1.1.13]
* FAZ97_01010: 5-methyltetrahydrofolate--homocysteine methyltransferase [K00548; EC 2.1.1.13]

This pathway is Folate transport and metabolism - Paraburkholderia acidiphila.
KEGG pathway pacp04981
Class: Organismal Systems > Digestive system
